A KEGG organism pathway
Organism: Halomonas beimenensis (Prokaryotes > Bacteria > other Gammaproteobacteria > Halomonas)
Genes are placed on KEGG's reference pathway by orthology. The organism may not use every step.

Reactions:
* UDP-glucose <=> UDP-glucuronate. UDP-glucose + H2O + 2 NAD+ <=> UDP-glucuronate + 2 NADH + 2 H+ (R00286, EC 1.1.1.22). Catalysed by UDPglucose 6-dehydrogenase: BEI_1698, BEI_1701, BEI_1852.
* D-Glucose 1-phosphate => UDP-glucose. UTP + D-Glucose 1-phosphate <=> Diphosphate + UDP-glucose (R00289, EC 2.7.7.9). Catalysed by UTP--glucose-1-phosphate uridylyltransferase: BEI_1853.
* 2,5-Dioxopentanoate => 2-Oxoglutarate. 2,5-Dioxopentanoate + NAD+ + H2O <=> 2-Oxoglutarate + NADH + H+ (R11768, EC 1.2.1.-). Catalysed by alpha-ketoglutaric semialdehyde dehydrogenase: BEI_3365.
* D-Ribulose 5-phosphate <=> D-Xylulose 5-phosphate (R01529, EC 5.1.3.1). Catalysed by ribulose-phosphate 3-epimerase: rpe (BEI_0872).

This pathway is Pentose and glucuronate interconversions - Halomonas beimenensis.
KEGG pathway hbe00040
Class: Metabolism > Carbohydrate metabolism
